Lysine biosynthesis in Chthonomonas calidirosea T49
Subsystem of EMBL GEMs Chthonomonas calidirosea T49, a genome-scale metabolic model of Chthonomonas calidirosea T49. It holds 3 reactions and 1 gene.
The model file names no subsystems; reactions are grouped by the subsystem or pathway that their identifiers have in BiGG, VMH, KEGG or MetaCyc, so a group may be only a fragment of its pathway.

reaction | equation | compartment | EC | gene rule | PMID
THPAT: L-2,3,4,5-tetrahydrodipicolinate N2-acetyltransferase | Acetyl-CoA + H2O + 2,3,4,5-Tetrahydrodipicolinate → Coenzyme A + N-Acetyl-L-2-amino-6-oxopimelate | cytosol | 2.3.1.89 | - | -
ADAPAT: E N-acetyl-L,L-diaminopimelate aminotransferase | L-Glutamate + N-Acetyl-L-2-amino-6-oxopimelate ⇌ 2-Oxoglutarate + N6-Acetyl-LL-2,6-diaminoheptanedioate | cytosol | 2.6.1.- | WP_016483491.1 | -
DAPDA: N-acetyl-L,L-diaminopimelate deacetylase | H2O + N6-Acetyl-LL-2,6-diaminoheptanedioate ⇌ LL-2,6-Diaminoheptanedioate + Acetate | cytosol | 3.5.1.47 | - | -